Lipopolysaccharide biosynthesis in Pseudomonas abyssi

Class: Bacterial outer membrane biogenesis. Proteins placed by automatic annotation (unreviewed entries).

Member: 3-deoxy-8-phosphooctulonate synthase (EC 2.5.1.55). Genes: kdsA (CNQ84_00390, A0A2A3MMD6)
  D-arabinose 5-phosphate + phosphoenolpyruvate + H2O = 3-deoxy-alpha-D-manno-2-octulosonate-8-phosphate + phosphate [RHEA:14053]
Member: Kdo2-lipid IVA acyltransferase (EC 2.3.1.241). Genes: lpxL (CNQ84_07540, A0A2A3MJT5), lpxL (ASB58_10075, A0A395R5U8)
  an alpha-Kdo-(2->4)-alpha-Kdo-(2->6)-lipid IVA + a fatty acyl-[ACP] = an alpha-Kdo-(2->4)-alpha-Kdo-(2->6)-(acyl)-lipid IVA + holo-[ACP] [RHEA:69396]
Other members. Genes: kdsA (ASB58_11195, A0ACD6B4L8)
